Pathway: Cysteine and methionine metabolism - Desulfurella acetivorans
KEGG pathway dav00270
Organism: Desulfurella acetivorans (Prokaryotes > Bacteria > Campylobacterota > Desulfurella)
The steps and any description are KEGG's general ones. This genome's genes are matched to them by orthology.
Class: Metabolism > Amino acid metabolism

## Cysteine biosynthesis, serine => cysteine (module M00021, complete in this genome)
Step 1: L-Serine <=> O-Acetyl-L-serine. L-Serine + Acetyl-CoA <=> O-Acetyl-L-serine + CoA (R00586, EC 2.3.1.30). Catalysed by serine O-acetyltransferase: DESACE_04880.
Step 2: O-Acetyl-L-serine + Hydrogen sulfide => L-Cysteine. O-Acetyl-L-serine + Hydrogen sulfide <=> L-Cysteine + Acetate (R00897, EC 2.5.1.47). Catalysed by cysteine synthase: DESACE_07340.

## Methionine biosynthesis, aspartate => homoserine => methionine (module M00017, partly present)
Step 1: L-Aspartate => 4-Phospho-L-aspartate. ATP + L-Aspartate <=> ADP + 4-Phospho-L-aspartate (R00480, EC 2.7.2.4). Catalysed by aspartate kinase: DESACE_05860.
Step 2: 4-Phospho-L-aspartate => L-Aspartate 4-semialdehyde. L-Aspartate 4-semialdehyde + Orthophosphate + NADP+ <=> 4-Phospho-L-aspartate + NADPH + H+ (R02291, EC 1.2.1.11). Catalysed by aspartate-semialdehyde dehydrogenase: DESACE_08660.
Step 3: L-Aspartate 4-semialdehyde <=> L-Homoserine. L-Homoserine + NAD+ <=> L-Aspartate 4-semialdehyde + NADH + H+ (R01773, EC 1.1.1.3). Catalysed by homoserine dehydrogenase: DESACE_00535. Alternatively: L-Homoserine + NADP+ <=> L-Aspartate 4-semialdehyde + NADPH + H+ (R01775, EC 1.1.1.3). Catalysed by homoserine dehydrogenase: DESACE_00535.
Step 4: L-Homoserine <=> O-Succinyl-L-homoserine. Reaction R01777. No gene is listed for this step.
Step 5: O-Succinyl-L-homoserine => L-Cystathionine. Reaction R03260. No gene is listed for this step.
Step 6: From the product of step 3: L-Homoserine => O-Phospho-L-homoserine. Reaction R01771. No gene is listed for this step.
Step 7: O-Phospho-L-homoserine => L-Cystathionine. Reaction R13363. No gene is listed for this step.
Step 8: L-Cystathionine => L-Homocysteine. Reaction R01286. No gene is listed for this step.
Step 9: L-Homocysteine => L-Methionine. 5-Methyltetrahydrofolate + L-Homocysteine <=> Tetrahydrofolate + L-Methionine (R00946, EC 2.1.1.13). Catalysed by 5-methyltetrahydrofolate--homocysteine methyltransferase: DESACE_03895. Alternatively: 5-Methyltetrahydropteroyltri-L-glutamate + L-Homocysteine <=> Tetrahydropteroyltri-L-glutamate + L-Methionine (R04405, EC 2.1.1.14). Catalysed by 5-methyltetrahydropteroyltriglutamate--homocysteine methyltransferase: DESACE_00810.

## Methionine degradation (module M00035, partly present)
Step 1: L-Methionine => S-Adenosyl-L-methionine. Orthophosphate + Diphosphate + S-Adenosyl-L-methionine <=> ATP + L-Methionine + H2O (R00177, EC 2.5.1.6). Catalysed by S-adenosylmethionine synthetase: DESACE_09605.
Step 2: S-Adenosyl-L-methionine => S-Adenosyl-L-homocysteine. Reaction R04858. No gene is listed for this step.
Step 3: S-Adenosyl-L-homocysteine => L-Homocysteine. S-Adenosyl-L-homocysteine + H2O <=> Adenosine + L-Homocysteine (R00192, EC 3.13.2.1). Catalysed by adenosylhomocysteinase: DESACE_09600.
Step 4: L-Serine + L-Homocysteine => L-Cystathionine. Reaction R01290. No gene is listed for this step.

## Further reactions
* S-Adenosyl-L-methionine => S-Adenosylmethioninamine. S-Adenosyl-L-methionine + H+ <=> S-Adenosylmethioninamine + CO2 (R00178, EC 4.1.1.50). Catalysed by S-adenosylmethionine decarboxylase: DESACE_05735.
* S-Adenosylmethioninamine => 5'-Methylthioadenosine. S-Adenosylmethioninamine + Putrescine <=> 5'-Methylthioadenosine + Spermidine (R01920, EC 2.5.1.16). Catalysed by spermidine synthase: DESACE_05220.
* 5'-Methylthioadenosine => S-Methyl-5-thio-D-ribose 1-phosphate. 5'-Methylthioadenosine + Orthophosphate <=> Adenine + S-Methyl-5-thio-D-ribose 1-phosphate (R01402, EC 2.4.2.28). Catalysed by purine-nucleoside/S-methyl-5'-thioadenosine phosphorylase / adenosine deaminase: DESACE_02090.
* S-Methyl-5-thio-D-ribose 1-phosphate <=> S-Methyl-5-thio-D-ribulose 1-phosphate (R04420, EC 5.3.1.23). Catalysed by methylthioribose-1-phosphate isomerase: mtnA (DESACE_05385).
* 5'-Methylthioadenosine => 5'-S-Methyl-5'-thioinosine. 5'-Methylthioadenosine + H2O <=> 5'-S-Methyl-5'-thioinosine + Ammonia (R09660, EC 3.5.4.31). Catalysed by 5-methylthioadenosine/S-adenosylhomocysteine deaminase: DESACE_00160.
* L-Aspartate 4-semialdehyde => L-Homocysteine. Hydrogen sulfide + L-Aspartate 4-semialdehyde + 2 Reduced ferredoxin + 2 H+ <=> L-Homocysteine + H2O + 2 Oxidized ferredoxin (R12505, EC 2.8.1.16). Catalysed by L-aspartate semialdehyde sulfurtransferase: DESACE_02220; L-aspartate semialdehyde sulfurtransferase ferredoxin: DESACE_02230.
* S-Inosyl-L-homocysteine => S-Adenosyl-L-homocysteine. S-Adenosyl-L-homocysteine + H2O <=> S-Inosyl-L-homocysteine + Ammonia (R00193, EC 3.5.4.28). Catalysed by 5-methylthioadenosine/S-adenosylhomocysteine deaminase: DESACE_00160.
* 2-Oxobutanoate <=> (S)-2-Aminobutanoate. (S)-2-Aminobutanoate + 2-Oxoglutarate <=> 2-Oxobutanoate + L-Glutamate (R10991, EC 2.6.1.42). Catalysed by branched-chain amino acid aminotransferase: DESACE_04830.
* 3-Sulfino-L-alanine => 3-Sulfinylpyruvate. 3-Sulfino-L-alanine + 2-Oxoglutarate <=> 3-Sulfinylpyruvate + L-Glutamate (R02619, EC 2.6.1.1). Catalysed by aspartate aminotransferase: DESACE_07585, DESACE_09015.
* Mercaptopyruvate => Pyruvate. Mercaptopyruvate + Thioredoxin <=> Hydrogen sulfide + Pyruvate + Thioredoxin disulfide (R03105, EC 2.8.1.2). Catalysed by thiosulfate/3-mercaptopyruvate sulfurtransferase: DESACE_07680, DESACE_04755, DESACE_09170, DESACE_09275, DESACE_02640.
* L-Cysteine <=> Mercaptopyruvate. L-Cysteine + 2-Oxoglutarate <=> Mercaptopyruvate + Glutamate (R00896, EC 2.6.1.1). Catalysed by aspartate aminotransferase: DESACE_07585, DESACE_09015.
* L-Cysteate <=> 3-Sulfopyruvate. L-Cysteate + 2-Oxoglutarate <=> 3-Sulfopyruvate + L-Glutamate (R02433, EC 2.6.1.1). Catalysed by aspartate aminotransferase: DESACE_07585, DESACE_09015.
* 3-Phosphonooxypyruvate <=> 3-Phospho-D-glycerate. 3-Phospho-D-glycerate + NAD+ <=> 3-Phosphonooxypyruvate + NADH + H+ (R01513, EC 1.1.1.95). Catalysed by D-3-phosphoglycerate dehydrogenase / 2-oxoglutarate reductase: DESACE_09225.
* O-Phospho-L-serine => L-Cysteine. O-Phospho-L-serine + Hydrogen sulfide <=> L-Cysteine + Orthophosphate (R07274, EC 2.5.1.47). Catalysed by cysteine synthase: DESACE_07340.
* (2R)-3-Sulfolactate <=> 3-Sulfopyruvate. (2R)-3-Sulfolactate + NAD+ <=> 3-Sulfopyruvate + NADH + H+ (R07136, EC 1.1.1.37). Catalysed by malate dehydrogenase: DESACE_02010, DESACE_09220.

## Modules complete in this genome
* Cysteine biosynthesis, serine => cysteine (M00021)
